Calvin cycle in Mesorhizobium loti

Class: Carbohydrate biosynthesis. Proteins placed by automatic annotation (unreviewed entries).

Member: fructose-bisphosphate aldolase (EC 4.1.2.13). Genes: AU467_01800 (A0A101KUB1), AU467_17000 (A0A124GGP2), C8D77_102279 (A0A8E2WEU6), C8D77_101503 (A0A8E2WG49)
  beta-D-fructose 1,6-bisphosphate = D-glyceraldehyde 3-phosphate + dihydroxyacetone phosphate [RHEA:14729]
